Organism: Mycolicibacterium neworleansense. Proteins placed by automatic annotation (unreviewed entries).

Sub-pathway: UDP from UMP (UMPK route)
Step 1 of 1: UMP kinase (EC 2.7.4.22). Genes: pyrH (BN2156_01918, A0A0H5RLN8)
  UMP + ATP = UDP + ADP [RHEA:24400]

Sub-pathway: CTP from UDP
Step 2 of 2: CTP synthase (glutamine hydrolyzing) (EC 6.3.4.2). Genes: pyrG (BN2156_00858, A0A0H5RJS6)
  UTP + L-glutamine + ATP + H2O = CTP + L-glutamate + ADP + phosphate + 2 H(+) [RHEA:26426]
  UTP + NH4(+) + ATP = CTP + ADP + phosphate + 2 H(+) [RHEA:16597]
  L-glutamine + H2O = L-glutamate + NH4(+) [RHEA:15889]

Pathway: CTP biosynthesis via de novo pathway (pyrimidine metabolism) in Mycolicibacterium neworleansense.
